Metabolic network seed_Seed242231_4 of Neisseria gonorrhoeae (strain ATCC 700825 / FA 1090): one group of reactions.

- Carbamoyl-phosphate:L-ornithine carbamoyltransferase (rxn01019): carbamoyl phosphate + L-ornithine => H(+) + L-citrulline + phosphate [cytoplasm]. Genes: peg.1091
- Methyltransferase (rxn11944): S-adenosyl-L-homocysteine + H(+) + 5-methyltetrahydropteroyltri-L-glutamate <=> tetrahydropteroyltri-L-glutamate + S-adenosyl-L-methionine [cytoplasm]. Genes: peg.407
- S-aminomethyldihydrolipoylprotein:(6S)-tetrahydrofolate aminomethyltransferase (ammonia-forming) (rxn06600): (6S)-5,6,7,8-tetrahydrofolate + S Aminomethyldihydrolipoylprotein => (6R)-5,10-methylene-5,6,7,8-tetrahydrofolate + NH4(+) + Dihydrolipolprotein [cytoplasm]. Genes: peg.696 and peg.697
- 5-Methyltetrahydrofolate:L-homocysteine S-methyltransferase (rxn00693): (6S)-5,6,7,8-tetrahydrofolate + L-methionine <=> (6S)-5-methyl-5,6,7,8-tetrahydrofolate + L-homocysteine [cytoplasm]
- 5-Methyltetrahydropteroyltri-L-glutamate:L-homocysteine S-methyltransferase (rxn03052): tetrahydropteroyltri-L-glutamate + L-methionine <=> L-homocysteine + 5-methyltetrahydropteroyltri-L-glutamate [cytoplasm]. Genes: peg.407
- R05614 (rxn11946): S-adenosyl-L-homocysteine + ubiquinone-8 <=> S-adenosyl-L-methionine + 3-demethylubiquinol-8 [cytoplasm]. Genes: peg.1999
- R06859 (rxn04674): S-adenosyl-L-methionine + demethylphylloquinone => S-adenosyl-L-homocysteine + phylloquinone + H(+) [cytoplasm]. Genes: peg.539
- 10-Formyltetrahydrofolate:5'-phosphoribosylglycinamide formyltransferase (rxn03004): N(2)-formyl-N(1)-(5-phospho-beta-D-ribosyl)glycinamide + (6S)-5,6,7,8-tetrahydrofolate + H(+) <=> N(1)-(5-phospho-beta-D-ribosyl)glycinamide + (6R)-10-formyltetrahydrofolate [cytoplasm]. Genes: peg.1083
- 5,10-Methylenetetrahydrofolate:glycine hydroxymethyltransferase (rxn00692): (6S)-5,6,7,8-tetrahydrofolate + L-serine <=> (6R)-5,10-methylene-5,6,7,8-tetrahydrofolate + glycine + H2O [cytoplasm]. Genes: peg.232
- 5,10-Methylenetetrahydrofolate:3-methyl-2-oxobutanoate hydroxymethyltransferase (rxn00912): (6S)-5,6,7,8-tetrahydrofolate + 2-dehydropantoate <=> (6R)-5,10-methylene-5,6,7,8-tetrahydrofolate + 3-methyl-2-oxobutanoate + H2O [cytoplasm]. Genes: peg.918
- 5,10-Methylenetetrahydrofolate:dUMP C-methyltransferase (rxn01520): (6R)-5,10-methylene-5,6,7,8-tetrahydrofolate + dUMP => dTMP + 7,8-dihydrofolate [cytoplasm]. Genes: peg.968
- 10-Formyltetrahydrofolate:5'-phosphoribosyl-5-amino-4-imidazolecarboxamide formyltransferase (rxn03137): 5-amino-1-(5-phospho-beta-D-ribosyl)imidazole-4-carboxamide + (6R)-10-formyltetrahydrofolate <=> (6S)-5,6,7,8-tetrahydrofolate + 5-formamido-1-(5-phospho-D-ribosyl)imidazole-4-carboxamide [cytoplasm]. Genes: peg.1442
- S-adenosyl-L-methionine:3-(all-trans-octaprenyl)benzene-1,2-diol 2-O-methyltransferase (rxn03395): S-adenosyl-L-homocysteine + 2-methoxy-6-(all-trans-octaprenyl)phenol + H(+) <=> S-adenosyl-L-methionine + 3-(all-trans-octaprenyl)benzene-1,2-diol [cytoplasm]. Genes: peg.1999
- UDP-L-rhamnose:flavonol-3-O-D-glucoside L-rhamnosyltransferase (rxn03397): S-adenosyl-L-methionine + 6-methoxy-2-all-trans-octaprenyl-1,4-benzoquinone => S-adenosyl-L-homocysteine + 2-methoxy-5-methyl-6-all-trans-octaprenyl-1,4-benzoquinone + H(+) [cytoplasm]. Genes: peg.539
- carbamoyl-phosphate:L-aspartate carbamoyltransferase (rxn01018): L-aspartate + carbamoyl phosphate => N-carbamoyl-L-aspartate + H(+) + phosphate [cytoplasm]. Genes: peg.1634 and peg.1635

Group: Transferases: transferring one-carbon groups (EC 2.1)
